Organism: Paraglaciecola mesophila. Proteins placed by automatic annotation (unreviewed entries).

Sub-pathway: L-cysteine from L-serine
Step 1 of 2: serine O-acetyltransferase (EC 2.3.1.30). Genes: FX988_02412 (A0A857JMC9)
  L-serine + acetyl-CoA = O-acetyl-L-serine + CoA [RHEA:24560]
Step 2 of 2: cysteine synthase (EC 2.5.1.47). Genes: FX988_00149 (A0A857JG42), FX988_00884 (A0A857JJ42)
  O-acetyl-L-serine + hydrogen sulfide = L-cysteine + acetate [RHEA:14829]

Pathway: L-cysteine biosynthesis (amino-acid biosynthesis) in Paraglaciecola mesophila.
